# Selenocompound metabolism - Halanaeroarchaeum sp. HSR-CO
KEGG pathway hahs00450
Organism: Halanaeroarchaeum sp. HSR-CO (Prokaryotes > Archaea > Methanobacteriota > Halanaeroarchaeum)
The steps and any description are KEGG's general ones. This genome's genes are matched to them by orthology.
Class: Metabolism > Metabolism of other amino acids

[Reactions]
* L-Selenocysteine => L-Alanine + Hydrogen selenide. L-Selenocysteine + Reduced acceptor <=> Hydrogen selenide + L-Alanine + Acceptor (R03599, EC 4.4.1.16). Catalysed by cysteine desulfurase / selenocysteine lyase: csdA (HSRCO_1490), csdA2 (HSRCO_2797).
* Se-Methyl-L-selenocysteine => Methaneselenol. Se-Methyl-L-selenocysteine + H2O <=> Pyruvate + Ammonia + Methaneselenol (R09366, EC 4.4.1.1). Catalysed by cystathionine gamma-lyase: metC (HSRCO_0863).
* Selenohomocysteine => L-Selenomethionine. Selenohomocysteine + 5-Methyltetrahydropteroyltri-L-glutamate <=> L-Selenomethionine + Tetrahydropteroyltri-L-glutamate (R09365, EC 2.1.1.14). Catalysed by 5-methyltetrahydropteroyltriglutamate--homocysteine methyltransferase: metE (HSRCO_2011), metE2 (HSRCO_2012).
* L-Selenomethionine => Methaneselenol. L-Selenomethionine + H2O <=> Methaneselenol + Ammonia + 2-Oxobutanoate (R04770, EC 4.4.1.1). Catalysed by cystathionine gamma-lyase: metC.
* L-Selenomethionine => Selenomethionyl-tRNA(Met). ATP + L-Selenomethionine + tRNA(Met) <=> AMP + Diphosphate + Selenomethionyl-tRNA(Met) (R04773, EC 6.1.1.10). Catalysed by methionyl-tRNA synthetase: metG (HSRCO_0988).
* Selenite => Hydrogen selenide. Hydrogen selenide + 3 NADP+ + 3 H2O <=> Selenite + 3 NADPH + 5 H+ (R03596, EC 1.8.1.9). Catalysed by thioredoxin reductase (NADPH): trxB2 (HSRCO_1492), trxB4 (HSRCO_2021).
* Methylselenic acid => Methaneselenol. 2 NADPH + 2 H+ + Methylselenic acid <=> 2 NADP+ + 2 H2O + Methaneselenol (R09372, EC 1.8.1.9). Catalysed by thioredoxin reductase (NADPH): trxB2, trxB4.

[Compounds on the reference map, across all species]
Protein; L-Alanine; Hydrogen selenide; Dimethyl selenide; Selenophosphoric acid; L-Selenomethionine; Selenomethionyl-tRNA(Met); Selenite; Adenylyl selenate; L-Selenocysteine; Se-Methyl-L-selenocysteine; Se-Methylselenomethionine; gamma-Glutamyl-Se-methylselenocysteine; Selenate; Selenohomocysteine; L-Selenocystathionine; Methaneselenol; L-Seryl-tRNA(Sec); L-Selenocysteinyl-tRNA(Sec); O-Phosphoseryl-tRNA(Sec); Selenodiglutathione; Glutathioselenol; Trimethylselenonium; 1-Methylseleno-N-acetyl-D-galactosamine; Methylselenic acid; Methylselenopyruvate; Methylselenocysteine Se-oxide
